Organism: Neotabrizicola shimadae. Proteins placed by automatic annotation (unreviewed entries).

Sub-pathway: sn-glycerol 3-phosphate from glycerol
Step 1 of 1: glycerol kinase (EC 2.7.1.30). Genes: glpK (JO391_00345, A0A8G1EC32)
  glycerol + ATP = sn-glycerol 3-phosphate + ADP + H(+) [RHEA:21644]

Pathway: glycerol degradation via glycerol kinase pathway (polyol metabolism) in Neotabrizicola shimadae.
